Organism: Mus musculus (translated from human by orthology)
Modification: phosphorylation

Substrates and sites (the sources may list a subunit or partner of the modifying enzyme):
Foxo4: Thr452 [REACH, SIGNOR; PMID 11689711, 33396222]

Enzyme: Rala
Protein name: Ras-related protein Ral-A